Valine, leucine and isoleucine degradation in uncultured Gardnerella sp.
Subsystem of 293424.6 (emmamglass/bacterialvaginosis_interactions), a genome-scale metabolic model of uncultured Gardnerella sp.. It holds 4 reactions and 3 genes.
The model file names no subsystems; reactions are grouped by the subsystem or pathway that their identifiers have in BiGG, VMH, KEGG or MetaCyc, so a group may be only a fragment of its pathway.
Gene identifiers with a prefix, such as gvh:HMPREF9231_0841, appear to be sequence matches in KEGG and can belong to other species.

- L-Valine + 2-Oxoglutarate <=> 3-Methyl-2-oxobutanoate + L-Glutamate in the cytosol. Valine Transaminase (EC 2.6.1.42, 2.6.1.6), encoded by gvh:HMPREF9231_0841.
- L-Isoleucine + 2-Oxoglutarate <=> 3MOP + L-Glutamate in the cytosol. Isoleucine Transaminase (EC 2.6.1.42), encoded by gvh:HMPREF9231_0841.
- L-Leucine + 2-Oxoglutarate <=> 4MOP + L-Glutamate in the cytosol. BRANCHED-CHAINAMINOTRANSFERLEU-RXN (EC 2.6.1.42, 2.6.1.6, 2.6.1.67), encoded by gvh:HMPREF9231_0841.
- Propionyl-CoA + ATP + H2CO3 => D-methylmalonyl-CoA + ADP + Phosphate + H+ in the cytosol. Propionyl-Coa Carboxylase (EC 6.4.1.3), encoded by gva:HMPREF0424_1199 or gvh:HMPREF9231_0304.